Organism: Capsicum annuum
Source: MapMan bin assignment (PLAZA 5.0)

Genes assigned to this bin (10):
CAN.G231.6, CAN.G882.1, CAN.G631.65, CAN.G1598.4, CAN.G1094.10, CAN.G732.32, CAN.G812.28, CAN.G906.8, CAN.G1008.9, CAN.G2.2

MapMan bin: Solute transport > carrier-mediated transport > MFS superfamily > small solute transporter (BT1)
Identifier: 24.2.2.5
Parent bin: Solute transport > carrier-mediated transport > MFS superfamily
